# Glioma - Macaca fascicularis (crab-eating macaque)
KEGG pathway mcf05214
Organism: Macaca fascicularis (crab-eating macaque) (Eukaryotes > Animals > Mammals > Primates)
The steps and any description are KEGG's general ones. This genome's genes are matched to them by orthology.
Class: Human Diseases > Cancer: specific types

Gliomas are the most common of the primary brain tumors and account for more than 40% of all central nervous system neoplasms. Gliomas include tumours that are composed predominantly of astrocytes (astrocytomas), oligodendrocytes (oligodendrogliomas), mixtures of various glial cells (for example,oligoastrocytomas) and ependymal cells (ependymomas). The most malignant form of infiltrating astrocytoma - glioblastoma multiforme (GBM) - is one of the most aggressive human cancers. GBM may develop de novo (primary glioblastoma) or by progression from low-grade or anaplastic astrocytoma (secondary glioblastoma). Primary glioblastomas develop in older patients and typically show genetic alterations (EGFR amplification, p16/INK4a deletion, and PTEN mutations) at frequencies of 24-34%. Secondary glioblastomas develop in younger patients and frequently show overexpression of PDGF and CDK4 as well as p53 mutations (65%) and loss of Rb playing major roles in such transformations. Loss of PTEN has been implicated in both pathways, although it is much more common in the pathogenesis of primary GBM.

## Interactions and regulation (reference wiring, genes placed by orthology)
  EGF activates EGFR.
  EGFR activates PLCG1/PLCG2 and SHC1 group (SHC1, SHC2, SHC3, SHC4) by phosphorylation.
  EGFR activates PIK3CA group (PIK3CA, PIK3CB, PIK3CD, PIK3R1, PIK3R2, PIK3R3).
  PLCG1/PLCG2 activates D-myo-Inositol 1,4,5-trisphosphate and Diacylglycerol.
  Diacylglycerol activates PRKCA/PRKCB/PRKCG.
  PRKCA/PRKCB/PRKCG indirectly activates HRAS/KRAS/NRAS.
  HRAS/KRAS/NRAS activates BRAF/RAF1/ARAF and PIK3CA group.
  PIK3CA group activates Phosphatidylinositol-3,4,5-trisphosphate.
  Phosphatidylinositol-3,4,5-trisphosphate activates AKT2/AKT1/AKT3.
  AKT2/AKT1/AKT3 activates MTOR by phosphorylation.
  BRAF/RAF1/ARAF activates MAP2K1/MAP2K2 by phosphorylation.
  MAP2K1/MAP2K2 activates MAPK3/MAPK1 by phosphorylation.
  SHC1 group activates GRB2.
  GRB2 activates SOS1/SOS2.
  SOS1/SOS2 activates HRAS/KRAS/NRAS.
  TGFA activates EGFR.
  PDGFA/PDGFB activates PDGFRA/PDGFRB.
  PDGFRA/PDGFRB activates PLCG1/PLCG2 and SHC1 group by phosphorylation.
  PDGFRA/PDGFRB activates PIK3CA group.
  IGF1 activates IGF1R.
  IGF1R activates PLCG1/PLCG2 and SHC1 group by phosphorylation.
  IGF1R activates PIK3CA group.
  Calcium cation activates CALM2 group (CALM2, CALM3, CALML3, CALML6, CALML4, CALM1, CALML5, 102144138 [CALM], 135970143 [CALM]) and PRKCA/PRKCB/PRKCG.
  CALM2 group activates CAMK1G group (CAMK1G, CAMK1, CAMK1D, CAMK2G, CAMK2D, CAMK2B, CAMK2A, CAMK4).
  CAMK1G group indirectly activates HRAS/KRAS/NRAS.
  CDKN2A has lost its interaction with MDM2.
  MDM2 inhibits TP53.
  TP53 induces expression of CDKN1A.
  CDKN1A inhibits the complex of CCND1 + CDK4/CDK6.
  The complex of CCND1 + CDK4/CDK6 phosphorylates RB1.
  RB1 dissociates from E2F1/E2F2/E2F3.
  PTEN has lost its interaction with Phosphatidylinositol-3,4,5-trisphosphate.
  D-myo-Inositol 1,4,5-trisphosphate activates PLCG1/PLCG2.
  CDKN2A has lost its interaction with the complex of CCND1 + CDK4/CDK6.
  TP53 has lost its interaction with CDKN1A, GADD45B/GADD45A/GADD45G, BAX, BAK1, DDB2 and POLK.
  The complex of CCND1 + CDK4/CDK6 phosphorylates RB1.

## Genes
  PIK3CA (102122725): phosphatidylinositol 4,5-bisphosphate 3-kinase catalytic subunit alpha isoform isoform X1 [K00922; EC 2.7.1.153]
  PIK3CB (102142026): phosphatidylinositol 4,5-bisphosphate 3-kinase catalytic subunit beta isoform [K00922; EC 2.7.1.153]
  PIK3CD (102143464): phosphatidylinositol 4,5-bisphosphate 3-kinase catalytic subunit delta isoform isoform X1 [K00922; EC 2.7.1.153]
  PTEN (101867036): phosphatidylinositol 3,4,5-trisphosphate 3-phosphatase and dual-specificity protein phosphatase PTEN [K01110; EC 3.1.3.16, 3.1.3.48, 3.1.3.67]
  PLCG1 (102138726): 1-phosphatidylinositol 4,5-bisphosphate phosphodiesterase gamma-1 isoform X1 [K01116; EC 3.1.4.11]
  CDK4 (101925733): cyclin-dependent kinase 4 [K02089; EC 2.7.11.22]
  CDK6 (102140874): cyclin-dependent kinase 6 [K02091; EC 2.7.11.22]
  BAX (102132255): apoptosis regulator BAX isoform X7 [K02159]
  CALM2 (101865168): calmodulin-2 isoform X2 [K02183]
  CALM3 (101866377): calmodulin-3 [K02183]
  CALML3 (102114795): calmodulin-like protein 3 [K02183]
  CALML6 (102119159): calmodulin-like protein 6 isoform X1 [K02183]
  CALML4 (102122343): LOW QUALITY PROTEIN: calmodulin-like protein 4 [K02183]
  CALM1 (102131162): calmodulin-1 [K02183]
  102144138: calmodulin-1 [K02183]
  CALML5 (102146976): calmodulin-like protein 5 [K02183]
  135970143: calmodulin [K02183]
  PIK3R1 (101866246): phosphatidylinositol 3-kinase regulatory subunit alpha isoform X2 [K02649]
  PIK3R2 (102124804): phosphatidylinositol 3-kinase regulatory subunit beta [K02649]
  PIK3R3 (102137291): phosphatidylinositol 3-kinase regulatory subunit gamma isoform X1 [K02649]
  PRKCA (102135875): protein kinase C alpha type isoform X2 [K02677; EC 2.7.11.13]
  HRAS (102118744): GTPase HRas [K02833]
  SOS1 (102135079): son of sevenless homolog 1 isoform X1 [K03099]
  SOS2 (102138313): son of sevenless homolog 2 isoform X1 [K03099]
  POLK (101925142): DNA polymerase kappa isoform X1 [K03511; EC 2.7.7.7]
  EGF (102123415): pro-epidermal growth factor isoform X1 [K04357]
  PDGFA (102126620): platelet-derived growth factor subunit A isoform X1 [K04359]
  EGFR (102138724): epidermal growth factor receptor isoform X1 [K04361; EC 2.7.10.1]
  PDGFRA (102138392): platelet-derived growth factor receptor alpha [K04363; EC 2.7.10.1]
  GRB2 (102118276): growth factor receptor-bound protein 2 isoform X1 [K04364]
  BRAF (101866436): serine/threonine-protein kinase B-raf isoform X1 [K04365; EC 2.7.11.1]
  RAF1 (102125312): RAF proto-oncogene serine/threonine-protein kinase isoform X1 [K04366; EC 2.7.11.1]
  MAP2K1 (102141214): dual specificity mitogen-activated protein kinase kinase 1 isoform X1 [K04368; EC 2.7.12.2]
  MAP2K2 (102140855): dual specificity mitogen-activated protein kinase kinase 2 isoform X1 [K04369; EC 2.7.12.2]
  MAPK3 (102116996): mitogen-activated protein kinase 3 isoform X1 [K04371; EC 2.7.11.24]
  MAPK1 (102145011): mitogen-activated protein kinase 1 [K04371; EC 2.7.11.24]
  GADD45B (102115080): growth arrest and DNA damage-inducible protein GADD45 beta [K04402]
  GADD45A (102128083): growth arrest and DNA damage-inducible protein GADD45 alpha [K04402]
  GADD45G (102135480): growth arrest and DNA damage-inducible protein GADD45 gamma [K04402]
  TP53 (102135998): cellular tumor antigen P53 [K04451]
  AKT2 (102132744): RAC-beta serine/threonine-protein kinase isoform X1 [K04456; EC 2.7.11.1]
  AKT1 (102142406): RAC-alpha serine/threonine-protein kinase [K04456; EC 2.7.11.1]
  AKT3 (102144461): RAC-gamma serine/threonine-protein kinase isoform X4 [K04456; EC 2.7.11.1]
  CCND1 (102135329): G1/S-specific cyclin-D1 [K04503]
  CAMK2G (101865637): calcium/calmodulin-dependent protein kinase type II subunit gamma isoform X1 [K04515; EC 2.7.11.17]
  CAMK2D (101866326): calcium/calmodulin-dependent protein kinase type II subunit delta isoform X1 [K04515; EC 2.7.11.17]
  CAMK2B (101926613): calcium/calmodulin-dependent protein kinase type II subunit beta isoform X1 [K04515; EC 2.7.11.17]
  CAMK2A (102126681): calcium/calmodulin-dependent protein kinase type II subunit alpha isoform X1 [K04515; EC 2.7.11.17]
  IGF1R (102130142): insulin-like growth factor 1 receptor isoform X1 [K05087; EC 2.7.10.1]
  PDGFRB (101867161): platelet-derived growth factor receptor beta isoform X2 [K05089; EC 2.7.10.1]
  IGF1 (102128018): insulin-like growth factor 1 isoform X3 [K05459]
  PLCG2 (102117471): 1-phosphatidylinositol 4,5-bisphosphate phosphodiesterase gamma-2 isoform X1 [K05859; EC 3.1.4.11]
  CAMK4 (101864901): calcium/calmodulin-dependent protein kinase type IV isoform X1 [K05869; EC 2.7.11.17]
  SHC1 (102142777): SHC-transforming protein 1 isoform X1 [K06279]
  RB1 (102145859): retinoblastoma-associated protein isoform X1 [K06618]
  E2F3 (102138138): transcription factor E2F3 isoform X1 [K06620]
  CDKN2A (102135474): tumor suppressor ARF isoform X1 [K06621]
  CDKN1A (102136063): cyclin-dependent kinase inhibitor 1 [K06625]
  MDM2 (102136323): E3 ubiquitin-protein ligase Mdm2 isoform X1 [K06643; EC 2.3.2.27]
  MTOR (102128371): serine/threonine-protein kinase mTOR isoform X1 [K07203; EC 2.7.11.1]
  KRAS (102131483): GTPase KRas isoform X1 [K07827]
  NRAS (102137913): GTPase NRas [K07828]
  TGFA (102145541): protransforming growth factor alpha isoform X2 [K08774]
  CAMK1G (101865245): calcium/calmodulin-dependent protein kinase type 1G [K08794; EC 2.7.11.17]
  CAMK1 (102119555): calcium/calmodulin-dependent protein kinase type 1 isoform X5 [K08794; EC 2.7.11.17]
  CAMK1D (102120054): calcium/calmodulin-dependent protein kinase type 1D isoform X1 [K08794; EC 2.7.11.17]
  ARAF (101925249): serine/threonine-protein kinase A-Raf isoform X2 [K08845; EC 2.7.11.1]
  E2F2 (102128093): transcription factor E2F2 isoform X1 [K09389]
  DDB2 (102124623): DNA damage-binding protein 2 isoform X1 [K10140]
  BAK1 (102142357): bcl-2 homologous antagonist/killer isoform X1 [K14021]
  PDGFB (102125183): platelet-derived growth factor subunit B isoform X2 [K17386]
  SHC2 (102125325): SHC-transforming protein 2 isoform X1 [K17447]
  SHC3 (102130150): SHC-transforming protein 3 isoform X1 [K17448]
  SHC4 (102130383): SHC-transforming protein 4 isoform X1 [K17449]
  E2F1 (102146018): transcription factor E2F1 [K17454]
  PRKCB (102116992): protein kinase C beta type isoform X1 [K19662; EC 2.7.11.13]
  PRKCG (101865773): protein kinase C gamma type [K19663; EC 2.7.11.13]
